L-proline biosynthesis in Georgenia satyanarayanai

Class: Amino-acid biosynthesis. Proteins placed by automatic annotation (unreviewed entries).

Sub-pathway: L-glutamate 5-semialdehyde from L-glutamate
Step 1 of 2: glutamate 5-kinase (EC 2.7.2.11). Genes: proB (SAMN05216184_10131, A0A2Y9C2N2)
  L-glutamate + ATP = L-glutamyl 5-phosphate + ADP [RHEA:14877]
Step 2 of 2: glutamate-5-semialdehyde dehydrogenase (EC 1.2.1.41). Genes: proA (SAMN05216184_10820, A0A2Y9ALN7)
  L-glutamate 5-semialdehyde + phosphate + NADP(+) = L-glutamyl 5-phosphate + NADPH + H(+) [RHEA:19541]

Sub-pathway: L-proline from L-glutamate 5-semialdehyde
Step 1 of 1: pyrroline-5-carboxylate reductase (EC 1.5.1.2). Genes: proC (SAMN05216184_11866, A0A2Y9AR31)
  L-proline + NAD(+) = (S)-1-pyrroline-5-carboxylate + NADH + 2 H(+) [RHEA:14105]
  L-proline + NADP(+) = (S)-1-pyrroline-5-carboxylate + NADPH + 2 H(+) [RHEA:14109]

Not placed at a step:
Other members. Genes: SAMN05216184_1183 (A0A2Y9C7Q9)
